Thymidylate biosynthesis in Mergibacter septicus 27517-4-I1

Genome GCF_003265225.1 (Gammaproteobacteria); 4 of 7 orthologous groups present.

- Dcd, dCTP deaminase (COG0717; EC 3.5.4.13): CEP47_RS02350 (WP_261919597.1, 193 aa)
- Dut, dUTP pyrophosphatase (dUTPase) (COG0756; EC 3.6.1.23): CEP47_RS01360 (WP_261919767.1, 151 aa)
- ThyA, Thymidylate synthase (COG0207; EC 2.1.1.45): CEP47_RS07835 (WP_261920167.1, 283 aa)
- Tmk, Thymidylate kinase (COG0125; EC 2.7.4.9): CEP47_RS08680 (WP_261920022.1, 215 aa)
Not found in this genome: NrdD (COG1328), Dut2 (COG4508), ThyX (COG1351)
